MapMan bin: Protein homeostasis > protein quality control > ER Quality Control (ERQC) machinery > calnexin/calreticulin chaperone system > alpha-1,2 mannosidase (MNS)
Species: Cenchrus purpureus
Database: MapMan bin assignment (PLAZA 5.0)
Identifier: 19.1.1.1.3
Parent bin: Protein homeostasis > protein quality control > ER Quality Control (ERQC) machinery > calnexin/calreticulin chaperone system

Genes assigned to this bin (3):
- GWHGAORA004834
- GWHGAORA039735
- GWHGAORA039759
